Pathway: Biosynthesis of enediyne antibiotics - Amycolatopsis carbonis
KEGG pathway acab01059
Organism: Amycolatopsis carbonis (Prokaryotes > Bacteria > Actinomycetota > Amycolatopsis)
Genes are placed on KEGG's reference pathway by orthology. The organism may not use every step.
Class: Metabolism > Metabolism of terpenoids and polyketides

[Neocarzinostatin naphthoate moiety biosynthesis, malonyl-CoA => 2-hydroxy-5-methyl-1-naphthoate => 2-hydroxy-7-methoxy-5-methyl-1-naphthoyl-CoA (module M00830, partly present)]
Step 1: Malonyl-CoA => 2-Hydroxy-5-methyl-1-naphthoate. Reaction R11125. No gene is listed for this step.
Step 2: 2-Hydroxy-5-methyl-1-naphthoate => 2,7-Dihydroxy-5-methyl-1-naphthoate. 2-Hydroxy-5-methyl-1-naphthoate + 2 Reduced ferredoxin + 2 H+ + Oxygen <=> 2,7-Dihydroxy-5-methyl-1-naphthoate + 2 Oxidized ferredoxin + H2O (R10796, EC 1.14.15.31). Catalysed by 2-hydroxy-5-methyl-1-naphthoate 7-hydroxylase: QRX50_19095.
Step 3: 2,7-Dihydroxy-5-methyl-1-naphthoate => 2-Hydroxy-7-methoxy-5-methyl-1-naphthoate. S-Adenosyl-L-methionine + 2,7-Dihydroxy-5-methyl-1-naphthoate <=> S-Adenosyl-L-homocysteine + 2-Hydroxy-7-methoxy-5-methyl-1-naphthoate (R10963, EC 2.1.1.303). Catalysed by 2,7-dihydroxy-5-methyl-1-naphthoate 7-O-methyltransferase: QRX50_08060.
Step 4: 2-Hydroxy-7-methoxy-5-methyl-1-naphthoate => 2-Hydroxy-7-methoxy-5-methyl-1-naphthoyl-CoA. Reaction R10771. No gene is listed for this step.
